Propanoate degradation in Allobranchiibius huperziae

Class: Organic acid metabolism. Proteins placed by automatic annotation (unreviewed entries).

Member: aconitate hydratase (EC 4.2.1.3). Genes: HNR15_001948 (A0A853DLH2)
  citrate = D-threo-isocitrate [RHEA:10336]
Member: 3-isopropylmalate dehydratase (EC 4.2.1.33). Genes: leuC (HNR15_000998, A0A853DIL3)
  (2R,3S)-3-isopropylmalate = (2S)-2-isopropylmalate [RHEA:32287]
